Organism: Allochromatium warmingii. Proteins placed by automatic annotation (unreviewed entries).

Member: acyl phosphate:glycerol-3-phosphate acyltransferase (EC 2.3.1.275). Genes: plsY (SAMN05421644_12610, A0A1H3GNB5)
  an acyl phosphate + sn-glycerol 3-phosphate = a 1-acyl-sn-glycero-3-phosphate + phosphate [RHEA:34075]
Member: phosphate acyltransferase (EC 2.3.1.274). Genes: plsX (SAMN05421644_12015, A0A1H3FPF7)
  a fatty acyl-[ACP] + phosphate = an acyl phosphate + holo-[ACP] [RHEA:42292]

Pathway: phospholipid metabolism (lipid metabolism) in Allochromatium warmingii.
